# Protein biosynthesis > ribosome biogenesis > rRNA biosynthesis > post-transcriptional rRNA modification > methylation > rRNA adenosine dimethylase (DIM1A)

Organism: Lolium perenne
Source: MapMan bin assignment (PLAZA 5.0)

Genes assigned to this bin (1):
- V3.Lp_chr7_0.1G8322

Identifier: 17.1.1.2.1.1
Parent bin: Protein biosynthesis > ribosome biogenesis > rRNA biosynthesis > post-transcriptional rRNA modification > methylation
